# Starch and sucrose metabolism - Thiobacillus denitrificans
KEGG pathway tbd00500
Organism: Thiobacillus denitrificans (Prokaryotes > Bacteria > Betaproteobacteria > Thiobacillus)
The steps and any description are KEGG's general ones. This genome's genes are matched to them by orthology.
Class: Metabolism > Carbohydrate metabolism

[Glycogen biosynthesis, glucose-1P => glycogen/starch (module M00854, complete in this genome)]
Step 1: D-Glucose 1-phosphate => UDP-glucose. UTP + D-Glucose 1-phosphate <=> Diphosphate + UDP-glucose (R00289, EC 2.7.7.9). Catalysed by UTP--glucose-1-phosphate uridylyltransferase: Tbd_0625.
Step 2: UDP-glucose => Amylose. Reaction R00292. No gene is listed for this step.
Step 3: From the substrate of step 1: D-Glucose 1-phosphate => ADP-glucose. ATP + D-Glucose 1-phosphate <=> Diphosphate + ADP-glucose (R00948, EC 2.7.7.27). Catalysed by glucose-1-phosphate adenylyltransferase: Tbd_1175, Tbd_2061.
Step 4: ADP-glucose => Amylose. ADP-glucose + Amylose <=> ADP + Amylose (R02421, EC 2.4.1.21). Catalysed by starch synthase: Tbd_2057.
Step 5: Amylose <=> Starch (R02110, EC 2.4.1.18). Catalysed by 1,4-alpha-glucan branching enzyme: Tbd_2058.

[Trehalose biosynthesis, D-glucose-1P => trehalose (module M00565, partly present)]
Step 1: D-Glucose 1-phosphate => ADP-glucose. Reaction R00948 (Tbd_1175, Tbd_2061), as in step 3 of module M00854.
Step 2: ADP-glucose => Amylose. Reaction R02421 (Tbd_2057), as in step 4 of module M00854.
Step 3: Amylose => Starch. Reaction R02110 (Tbd_2058), as in step 5 of module M00854.
Step 4: Starch => Maltodextrin. Reaction R11261. No gene is listed for this step.
Step 5: Maltodextrin <=> 1-alpha-D-[(1->4)-alpha-D-Glucosyl](n-1)-alpha-D-glucopyranoside (R01824, EC 5.4.99.15). Catalysed by (1->4)-alpha-D-glucan 1-alpha-D-glucosylmutase: Tbd_1174.
Step 6: 1-alpha-D-[(1->4)-alpha-D-Glucosyl](n-1)-alpha-D-glucopyranoside => alpha,alpha-Trehalose. 1-alpha-D-[(1->4)-alpha-D-Glucosyl](n-1)-alpha-D-glucopyranoside + H2O <=> alpha,alpha-Trehalose + Maltodextrin (R11256, EC 3.2.1.141). Catalysed by maltooligosyltrehalose trehalohydrolase: Tbd_1173.

[Glycogen degradation, glycogen => glucose-6P (module M00855, partly present)]
Step 1: Starch => D-Glucose 1-phosphate. Starch + Orthophosphate <=> Amylose + D-Glucose 1-phosphate (R02111, EC 2.4.1.1). Catalysed by glycogen phosphorylase: Tbd_2056; 4-alpha-glucanotransferase: Tbd_1174, Tbd_2059.
Step 2: D-Glucose 1-phosphate <=> D-Glucose 6-phosphate (R08639, EC 5.4.2.2). Catalysed by phosphomannomutase / phosphoglucomutase: Tbd_2138.

[Further reactions]
D-Glucose 1-phosphate => CDP-glucose. CTP + D-Glucose 1-phosphate <=> Diphosphate + CDP-glucose (R00956, EC 2.7.7.33). Catalysed by glucose-1-phosphate cytidylyltransferase: Tbd_1881.
D-Glucose => D-Glucose 6-phosphate. ATP + D-Glucose <=> ADP + D-Glucose 6-phosphate (R00299, EC 2.7.1.2). Catalysed by glucokinase: Tbd_2062.
D-Glucose 6-phosphate <=> D-Fructose 6-phosphate (R00771, EC 5.3.1.9). Catalysed by glucose-6-phosphate isomerase: Tbd_0974, Tbd_2063.
Starch <=> Dextrin + Maltose (R02112, EC 3.2.1.1). Catalysed by maltose alpha-D-glucosyltransferase / alpha-amylase: Tbd_1172.
Maltose <=> alpha,alpha-Trehalose (R01557, EC 5.4.99.16). Catalysed by maltose alpha-D-glucosyltransferase / alpha-amylase: Tbd_1172.
Maltose => D-Glucose + Amylose. Amylose + n D-Glucose <=> n Maltose (R05196, EC 2.4.1.25). Catalysed by 4-alpha-glucanotransferase: Tbd_1174, Tbd_2059.
Maltodextrin => Maltose. Maltodextrin + H2O <=> Maltose (R11262, EC 3.2.1.1). Catalysed by maltose alpha-D-glucosyltransferase / alpha-amylase: Tbd_1172.
D-Fructose => D-Fructose 6-phosphate. ATP + D-Fructose <=> ADP + D-Fructose 6-phosphate (R00760, EC 2.7.1.4). Catalysed by fructokinase: Tbd_2216.

[Modules complete in this genome]
Glycogen biosynthesis, glucose-1P => glycogen/starch (M00854)
